A KEGG organism pathway
Organism: Aurantiacibacter gangjinensis (Prokaryotes > Bacteria > Alphaproteobacteria > Aurantiacibacter)
Genes are placed on KEGG's reference pathway by orthology. The organism may not use every step.

Reactions
Dolichyl phosphate D-mannose + [Protein]-L-serine => (Man)1 (Ser/Thr)1. Dolichyl phosphate D-mannose + [Protein]-L-serine <=> Dolichyl phosphate + G13027 (R07620, EC 2.4.1.109). Catalysed by dolichyl-phosphate-mannose-protein mannosyltransferase: BMF35_a1469.

This pathway is Mannose type O-glycan biosynthesis - Aurantiacibacter gangjinensis.
KEGG pathway egn00515
Class: Metabolism > Glycan biosynthesis and metabolism
